# POC1B
Organism: Homo sapiens
Evidence: text mining, prediction, high-throughput screens or automatic expansion of pathway diagrams; not curated as such by hand
Identifier: Q8TC44
Protein name: POC1 centriolar protein homolog B

Text-mined or predicted regulation:
ESR1 (Estrogen receptor) regulates transcription of POC1B [HTRIdb, PAZAR, DoRothEA confidence D; PMID 18414489]
Transcription factors without a cited paper, each regulates transcription of POC1B: BATF, EBF1, EP300, MEF2A, NFKB1, POU2F2, SPI1, TBP [ENCODE-distal]; CEBPA, CTCF, E2F4, EGR1, EPAS1, ETS1, FOXA1, GATA2, GATA3, HNF4A, MITF, PRDM14, SOX2, STAT1, TAL1, TFAP2C [PAZAR, DoRothEA confidence D]; FOXM1, HOXA9, STAT5B [ReMap, DoRothEA confidence D]; SRF [ENCODE-proximal]